Pathway: Monobactam biosynthesis - Prevotella sp. oral taxon 299
KEGG pathway pro00261
Organism: Prevotella sp. oral taxon 299 (Prokaryotes > Bacteria > Bacteroidota > Prevotella)
Genes are placed on KEGG's reference pathway by orthology. The organism may not use every step.
Class: Metabolism > Biosynthesis of other secondary metabolites

Reactions
- L-Aspartate => 4-Phospho-L-aspartate. ATP + L-Aspartate <=> ADP + 4-Phospho-L-aspartate (R00480, EC 2.7.2.4). Catalysed by aspartate kinase: HMPREF0669_00237.
- Pyruvate + L-Aspartate 4-semialdehyde => (2S,4S)-4-Hydroxy-2,3,4,5-tetrahydrodipicolinate. L-Aspartate 4-semialdehyde + Pyruvate <=> (2S,4S)-4-Hydroxy-2,3,4,5-tetrahydrodipicolinate + H2O (R10147, EC 4.3.3.7). Catalysed by 4-hydroxy-tetrahydrodipicolinate synthase: HMPREF0669_00429.
- (2S,4S)-4-Hydroxy-2,3,4,5-tetrahydrodipicolinate => 2,3,4,5-Tetrahydrodipicolinate. 2,3,4,5-Tetrahydrodipicolinate + NAD+ + H2O <=> (2S,4S)-4-Hydroxy-2,3,4,5-tetrahydrodipicolinate + NADH + H+ (R04198, EC 1.17.1.8). Catalysed by 4-hydroxy-tetrahydrodipicolinate reductase: HMPREF0669_01009.
- (2S,4S)-4-Hydroxy-2,3,4,5-tetrahydrodipicolinate => 2,3,4,5-Tetrahydrodipicolinate. 2,3,4,5-Tetrahydrodipicolinate + NADP+ + H2O <=> (2S,4S)-4-Hydroxy-2,3,4,5-tetrahydrodipicolinate + NADPH + H+ (R04199, EC 1.17.1.8). Catalysed by 4-hydroxy-tetrahydrodipicolinate reductase: HMPREF0669_01009.

Other genes on the map
- HMPREF0669_01215: aspartate-semialdehyde dehydrogenase [K00133; EC 1.2.1.11]
